# Multi-process regulation > phosphatidylinositol and inositol phosphate system > biosynthesis > inositol phosphate kinase activities > inositol polyphosphate multikinase (IPK2)

Organism: Lotus japonicus
Source: MapMan bin assignment (PLAZA 5.0)

Genes assigned to this bin (2):
- Lj2g0002901
- Lj3g0018600

Identifier: 27.5.1.5.2
Parent bin: Multi-process regulation > phosphatidylinositol and inositol phosphate system > biosynthesis > inositol phosphate kinase activities
